MapMan bin: Nucleotide metabolism > deoxynucleotide metabolism > ribonucleoside-diphosphate reductase dimer
Species: Ostreococcus lucimarinus
Database: MapMan bin assignment (Mercator4 X4, Ensembl Plants 39)
Identifier: 6.3.1
Parent bin: Nucleotide metabolism > deoxynucleotide metabolism
Child terms with annotated genes: Nucleotide metabolism > deoxynucleotide metabolism > ribonucleoside-diphosphate reductase dimer > large subunit (1); Nucleotide metabolism > deoxynucleotide metabolism > ribonucleoside-diphosphate reductase dimer > small subunit (2)

Nucleotide metabolism > deoxynucleotide metabolism > ribonucleoside-diphosphate reductase dimer > large subunit (1):
- OSTLU_48569 (predicted protein)

Nucleotide metabolism > deoxynucleotide metabolism > ribonucleoside-diphosphate reductase dimer > small subunit (2):
- OSTLU_32923 (hypothetical protein)
- OSTLU_39468 (predicted protein)
